Organism: Streptomyces mangrovi. Proteins placed by automatic annotation (unreviewed entries).

Sub-pathway: AMP from ADP
Step 1 of 1: adenylate kinase (EC 2.7.4.3). Genes: adk (SAMN05192584_11850, A0A1I4HBE5)
  AMP + ATP = 2 ADP [RHEA:12973]

Sub-pathway: AMP from adenine
Step 1 of 1: adenine phosphoribosyltransferase (EC 2.4.2.7). Genes: apt (SAMN05192584_11339, A0A1I4F2A2)
  AMP + diphosphate = 5-phospho-alpha-D-ribose 1-diphosphate + adenine [RHEA:16609]

Pathway: AMP biosynthesis via salvage pathway (purine metabolism) in Streptomyces mangrovi.
